Butanoate metabolism in Prevotella heparinolytica
Subsystem of 28113.3 (emmamglass/ProbioticsAndWomensHealth), a genome-scale metabolic model of Prevotella heparinolytica. It holds 4 reactions and 5 genes.
The model file names no subsystems; reactions are grouped by the subsystem or pathway that their identifiers have in BiGG, VMH, KEGG or MetaCyc, so a group may be only a fragment of its pathway.
Gene identifiers with a prefix, such as bhf:C3V43_11215, appear to be sequence matches in KEGG and can belong to other species.

reaction | equation | compartment | EC | gene rule | PMID
rxn01236_c: Atp:Butanoate 1-Phosphotransferase | Butyrate + ATP <-> Butanoylphosphate + ADP | cytosol | 2.7.2.7 | bhf:C3V43_11215 | -
rxn00871_c: Butanoyl-Coa:Phosphate Butanoyltransferase | Phosphate + Butyryl-CoA <-> Butanoylphosphate + CoA | cytosol | 2.3.1.19 | ddf:DEFDS_1240 or bun:Bun01g_04710 | -
rxn02527_c: rxn02527 | Butanal + NADH + H+ <-> n-Butanol + NAD | cytosol | 1.1.1.- | bhf:C3V43_11850 or gtl:EP073_02575 | -
rxn19673_c: ENZRXN-201-RXN | NADPH + H+ + Butanal <-> NADP + n-Butanol | cytosol | 1.1.1.- | bhf:C3V43_11850 or gtl:EP073_02575 | -